L-ornithine biosynthesis II

Organism: Phyllostachys edulis
Source: MosobambooCyc enzyme list, placed on PMN pathways by enzyme name (computationally predicted pathway/genome database)

Reaction steps:
1. NAD(P)H + 2-oxoglutarate + ammonium + H+ <=> NAD(P)+ + H2O + L-glutamate (EC 1.4.1.3; GLUTAMATE-DEHYDROGENASE-NADP+-RXN)
   enzyme: glutamate dehydrogenase, encoded by PH02Gene48025, PH02Gene11874, PH02Gene47987, PH02Gene38983, PH02Gene44950, PH02Gene06719, PH02Gene27470, PH02Gene38907, PH02Gene48834, PH02Gene02010, PH02Gene02011, PH02Gene26371
2. L-glutamate + ATP => γ-L-glutamyl 5-phosphate + ADP (EC 2.7.2.11; GLUTKIN-RXN)
   enzyme: glutamate 5-kinase, encoded by PH02Gene20657, PH02Gene37294, PH02Gene33028, PH02Gene14999, PH02Gene26105, PH02Gene11414, PH02Gene30745
3. γ-L-glutamyl 5-phosphate + NADPH + H+ => L-glutamate 5-semialdehyde + phosphate + NADP+ (EC 1.2.1.41; GLUTSEMIALDEHYDROG-RXN)
   enzyme: glutamate-5-semialdehyde dehydrogenase, encoded by PH02Gene20657, PH02Gene37294, PH02Gene33028, PH02Gene14999, PH02Gene26105, PH02Gene11414, PH02Gene30745
4. L-glutamate + L-glutamate 5-semialdehyde => L-ornithine + 2-oxoglutarate (EC 2.6.1.13; ORNITHINE-GLU-AMINOTRANSFERASE-RXN)
   enzyme: ornithine aminotransferase, encoded by PH02Gene34785, PH02Gene34788, PH02Gene32847

Genes (22): PH02Gene48025, PH02Gene11874, PH02Gene47987, PH02Gene38983, PH02Gene44950, PH02Gene06719, PH02Gene27470, PH02Gene38907, PH02Gene48834, PH02Gene02010, PH02Gene02011, PH02Gene26371, PH02Gene20657, PH02Gene37294, PH02Gene33028, PH02Gene14999, PH02Gene26105, PH02Gene11414, PH02Gene30745, PH02Gene34785, PH02Gene34788, PH02Gene32847

Identifier: ARGININE-SYN4-PWY
Pathway class: L-Ornithine Biosynthesis
Evidence in the reference record: computational

Summary (from the reference record of this pathway):
General Background L-ornithine is an amino acid, but it is not a component of proteins nor is it coded for by DNA. In mammals, it plays a role in the urea cycle for the disposal of ammonia where it is synthesized from L-arginine by arginase 1. It is also a precursor of L-arginine synthesis in the urea cycle and nitric oxide biosynthesis II (mammals). The initial steps of ornithine biosynthesis in lower organisms proceeds either via N acetylated intermediates or the use of a dedicated carrier protein to protect the intermediates. This is presumed to prevent the spontaneous cyclization of glutamate derivatives, which leads to proline biosynthesis [PMID 12633501]. Indeed in mammals, L-glutamate-5-semialdehyde can spontaneously cyclize to (S)-1-pyrroline-5-carboxylate, an intermediate in L-proline biosynthesis I. In lower organisms that lack the nitric oxide biosynthesis II (mammals) and urea cycle, ornithine participates in the de novo biosynthesis of L-arginine. About this Pathway This pathway describes the de novo biosynthesis of L-ornithine from 2-oxoglutarate which occurs in the mitochondria. L-glutamate is formed from 2-oxoglutarate within the mitochondrial matrix by the mitochondrial glutamate dehydrogenases [PMID 8207021]. L-glutamate is then converted to L-glutamate-5-semialdehyde by mitochondrial δ-1-pyrroline-5-carboxylate synthase [PMID 8761662]. The conversion of L-glutamate-5-semialdehyde to L-ornithine occurs within the mitochondrial lumen by ornithine aminotransferase [PMID 2507357]. At this point, L-ornithine can enter either nitric oxide biosynthesis II (mammals) or urea cycle to synthesize L-arginine.
